Organism: Caulobacter zeae. Proteins placed by automatic annotation (unreviewed entries).

Sub-pathway: L-threonine from L-aspartate
Step 1 of 5: aspartate kinase (EC 2.7.2.4). Genes: SGCZBJ_12080 (A0A2N5DFZ8)
  L-aspartate + ATP = 4-phospho-L-aspartate + ADP [RHEA:23776]
Step 2 of 5: aspartate-semialdehyde dehydrogenase (EC 1.2.1.11). Genes: asd (SGCZBJ_02210, A0A2N5DR83), asd (SGCZBJ_00050, A0A2N5DS40)
  L-aspartate 4-semialdehyde + phosphate + NADP(+) = 4-phospho-L-aspartate + NADPH + H(+) [RHEA:24284]
Step 4 of 5: homoserine kinase (EC 2.7.1.39). Genes: thrB (SGCZBJ_13630, A0A2N5DE30)
  L-homoserine + ATP = O-phospho-L-homoserine + ADP + H(+) [RHEA:13985]
Step 5 of 5: threonine synthase (EC 4.2.3.1). Genes: SGCZBJ_00435 (A0A2N5DSB8)
  O-phospho-L-homoserine + H2O = L-threonine + phosphate [RHEA:10840]

Not placed at a step:
Other members. Genes: SGCZBJ_20210 (A0A2N5D758)

Pathway: L-threonine biosynthesis (amino-acid biosynthesis) in Caulobacter zeae.
